Upstream protein: AR
Organism: Homo sapiens
Modification: phosphorylation
Evidence: text mining, prediction, high-throughput screens or automatic expansion of pathway diagrams; not curated as such by hand; the effect may be indirect
Protein name: Androgen receptor

Proteins and sites reported downstream:
1. APP: Thr743 [REACH; PMID 27838449]
2. AR: Ser83 [REACH; PMID 24424504]; Ser215 [REACH; PMID 22986532]; Ser310 [REACH; PMID 25691442]
3. CHEK1: Ser317 [REACH; PMID 32459662]
4. EGFR: Tyr1069 [Sparser; PMID 31601007]
5. EPHA2: Ser897 [REACH; PMID 28957431]
6. ESR1: Ser118 [REACH; PMID 26487496]
7. STAT3: Tyr705 [Sparser; PMID 12695539]
8. TP53: Ser15 [REACH; PMID 29383186]
9. TRHR: Ser355 [Sparser; PMID 20345371]